A KEGG organism pathway
Organism: Janthinobacterium agaricidamnosum (Prokaryotes > Bacteria > Betaproteobacteria > Janthinobacterium)
Projected from a reference pathway through KEGG orthologs, so not all of it need apply to this organism.

Reaction sequence 1
1) L-Glutamate => L-Glutamyl-tRNA(Glu). tRNA(Glu) + L-Glutamate + ATP <=> L-Glutamyl-tRNA(Glu) + Diphosphate + AMP (R05578, EC 6.1.1.17). Catalysed by glutamyl-tRNA synthetase: gltX (GJA_1530).
2) L-Glutamyl-tRNA(Glu) => (S)-4-Amino-5-oxopentanoate. L-Glutamyl-tRNA(Glu) + NADPH + H+ <=> (S)-4-Amino-5-oxopentanoate + tRNA(Glu) + NADP+ (R04109, EC 1.2.1.70). Catalysed by glutamyl-tRNA reductase: hemA (GJA_5178).
3) (S)-4-Amino-5-oxopentanoate => 5-Aminolevulinate. 5-Aminolevulinate <=> (S)-4-Amino-5-oxopentanoate (R02272, EC 5.4.3.8). Catalysed by glutamate-1-semialdehyde 2,1-aminomutase: hemL (GJA_765), GJA_934.
4) 5-Aminolevulinate => Porphobilinogen. 2 5-Aminolevulinate <=> Porphobilinogen + 2 H2O (R00036, EC 4.2.1.24). Catalysed by porphobilinogen synthase: GJA_4913.
5) Porphobilinogen => Hydroxymethylbilane. 4 Porphobilinogen + H2O <=> Hydroxymethylbilane + 4 Ammonia (R00084, EC 2.5.1.61). Catalysed by hydroxymethylbilane synthase: hemC (GJA_1413).
6) Hydroxymethylbilane => Uroporphyrinogen III. Hydroxymethylbilane <=> Uroporphyrinogen III + H2O (R03165, EC 4.2.1.75). Catalysed by uroporphyrinogen-III synthase: GJA_1414.
7) Uroporphyrinogen III => Coproporphyrinogen III. Uroporphyrinogen III <=> Coproporphyrinogen III + 4 CO2 (R03197, EC 4.1.1.37). Catalysed by uroporphyrinogen decarboxylase: hemE (GJA_88).
8) Coproporphyrinogen III => Protoporphyrinogen IX. Coproporphyrinogen III + Oxygen <=> Protoporphyrinogen IX + 2 CO2 + 2 H2O (R03220, EC 1.3.3.3). Catalysed by coproporphyrinogen III oxidase: GJA_980. Alternatively: Coproporphyrinogen III + 2 S-Adenosyl-L-methionine <=> Protoporphyrinogen IX + 2 CO2 + 2 L-Methionine + 2 5'-Deoxyadenosine (R06895, EC 1.3.98.3). Catalysed by oxygen-independent coproporphyrinogen III oxidase: hemN (GJA_5442).
9) Protoporphyrinogen IX => Protoporphyrin. Protoporphyrinogen IX + 3 Acceptor <=> Protoporphyrin + 3 Reduced acceptor (R12605, EC 1.3.99.-). Catalysed by protoporphyrinogen IX oxidase: GJA_408.
10) Protoporphyrin => Heme. Protoporphyrin + Fe2+ <=> Heme + 2 H+ (R00310, EC 4.98.1.1). Catalysed by protoporphyrin/coproporphyrin ferrochelatase: hemH (GJA_468).

Further reactions
- Uroporphyrinogen III => Precorrin 2. 2 S-Adenosyl-L-methionine + Uroporphyrinogen III <=> 2 S-Adenosyl-L-homocysteine + Precorrin 2 (R03194, EC 2.1.1.107). Catalysed by uroporphyrin-III C-methyltransferase: cobA (GJA_2976), cobA (GJA_3932); uroporphyrin-III C-methyltransferase: GJA_1415.
- Sirohydrochlorin => Cobalt-sirohydrochlorin. Sirohydrochlorin + Cobalt ion <=> Cobalt-sirohydrochlorin + 2 H+ (R05807, EC 4.99.1.3). Catalysed by sirohydrochlorin cobaltochelatase: GJA_3934.
- Cob(II)yrinate a,c diamide => Adenosyl cobyrinate a,c diamide. 2 ATP + 2 Cob(II)yrinate a,c diamide + [Reduced NADPH---hemoprotein reductase] <=> 2 Triphosphate + 2 Adenosyl cobyrinate a,c diamide + [Oxidized NADPH---hemoprotein reductase] (R12184, EC 2.5.1.17). Catalysed by cob(I)alamin adenosyltransferase: GJA_4553.
- Adenosyl cobyrinate a,c diamide => Adenosyl cobyrinate hexaamide. Adenosyl cobyrinate a,c diamide + 4 L-Glutamine + 4 ATP + 4 H2O <=> Adenosyl cobyrinate hexaamide + 4 L-Glutamate + 4 Orthophosphate + 4 ADP (R05225, EC 6.3.5.10). Catalysed by adenosylcobyric acid synthase: cobQ (GJA_4447).
- Adenosyl cobyrinate hexaamide => Adenosyl cobinamide. ATP + Adenosyl cobyrinate hexaamide + (R)-1-Aminopropan-2-ol <=> ADP + Orthophosphate + Adenosyl cobinamide (R07302, EC 6.3.1.10). Catalysed by adenosylcobinamide-phosphate synthase: GJA_4165.
- Adenosyl cobyrinate hexaamide => Adenosyl cobinamide phosphate. Adenosyl cobyrinate hexaamide + D-1-Aminopropan-2-ol O-phosphate + ATP <=> Adenosyl cobinamide phosphate + ADP + Orthophosphate (R06529, EC 6.3.1.10). Catalysed by adenosylcobinamide-phosphate synthase: GJA_4165.
- Coproporphyrin III => Fe-coproporphyrin III. Fe-coproporphyrin III + 2 H+ <=> Coproporphyrin III + Fe2+ (R11329, EC 4.99.1.9). Catalysed by protoporphyrin/coproporphyrin ferrochelatase: hemH.
- Cob(I)yrinate a,c diamide => Adenosyl cobyrinate a,c diamide. Cob(I)yrinate a,c diamide + ATP <=> Adenosyl cobyrinate a,c diamide + Triphosphate (R05220, EC 2.5.1.17). Catalysed by cob(I)alamin adenosyltransferase: GJA_4553.
- Uroporphyrinogen I => Coproporphyrinogen I. Uroporphyrinogen I <=> Coproporphyrinogen I + 4 CO2 (R04972, EC 4.1.1.37). Catalysed by uroporphyrinogen decarboxylase: hemE.
- Fe2+ => Fe3+. Oxygen + 4 Fe2+ + 4 H+ <=> 4 Fe3+ + 2 H2O (R00078, EC 1.16.3.1). Catalysed by bacterioferritin: bfr (GJA_340), GJA_3745.
- Heme => Heme O. Heme + H2O + trans,trans-Farnesyl diphosphate <=> Heme O + Diphosphate (R07411, EC 2.5.1.141). Catalysed by heme o synthase: cyoE (GJA_4520).
- Heme O => Heme A. Heme O + H2O + 2 Acceptor <=> Heme A + 2 Reduced acceptor (R07412, EC 1.17.99.9). Catalysed by heme a synthase: GJA_4521.
- Cob(I)alamin => Cobamide coenzyme. ATP + Cob(I)alamin <=> Triphosphate + Cobamide coenzyme (R01492, EC 2.5.1.17). Catalysed by cob(I)alamin adenosyltransferase: GJA_4553.
- Cobinamide => Adenosyl cobinamide. ATP + Cobinamide <=> Triphosphate + Adenosyl cobinamide (R07268, EC 2.5.1.17). Catalysed by cob(I)alamin adenosyltransferase: GJA_4553.

This pathway is Porphyrin metabolism - Janthinobacterium agaricidamnosum.
KEGG pathway jag00860
Class: Metabolism > Metabolism of cofactors and vitamins

Porphyrins are a group of chemical compounds with the backbone ring structure consisting of four linked pyrrole units. Metal complexes of porphyrins, as well as those of corrinoids with the one-carbon shorter ring structure, play important biological roles. They include iron-containing heme, magnesium-containing chlorophyll, nickel-containing coenzyme F430 and cobalt-containing cobamide (such as vitamin B12 coenzyme) as shown in this map.

Modules complete in this genome
- Heme biosynthesis, plants and bacteria, glutamate => heme (M00121)
